A KEGG organism pathway
Organism: Cotesia glomerata (Eukaryotes > Animals > Insects > Hymenoptera)
Genes are placed on KEGG's reference pathway by orthology. The organism may not use every step.
Only part of this genome's gene assignments is listed here.

[Reactions]
[Protein]-L-serine + UDP-N-acetyl-D-galactosamine => Tn antigen. UDP-N-acetyl-D-galactosamine + [Protein]-L-serine <=> UDP + Tn antigen (R05907, EC 2.4.1.41). Catalysed by polypeptide N-acetylgalactosaminyltransferase: Pgant7 (123266937).
Tn antigen => Thomsen-Friedenreich antigen. UDP-D-galactose + Tn antigen <=> UDP + Thomsen-Friedenreich antigen (R05908, EC 2.4.1.122). Catalysed by glycoprotein-N-acetylgalactosamine 3-beta-galactosyltransferase: C1GalTA (123264966), 123275420.

The pathway described above: Mucin type O-glycan biosynthesis - Cotesia glomerata
KEGG pathway cglo00512
Class: Metabolism > Glycan biosynthesis and metabolism
